Organism: Flavobacterium phragmitis. Proteins placed by automatic annotation (unreviewed entries).

Sub-pathway: spermidine from putrescine
Step 1 of 1: spermidine synthase (EC 2.5.1.16). Genes: speE (SAMN05216297_101505, A0A1I1KPW2)
  S-adenosyl 3-(methylsulfanyl)propylamine + putrescine = S-methyl-5'-thioadenosine + spermidine + H(+) [RHEA:12721]

Pathway: spermidine biosynthesis (amine and polyamine biosynthesis) in Flavobacterium phragmitis.
